Lysine biosynthesis in Thermophilibacter immobilis LZLJ-2

Genome GCF_015277515.1 (Actinomycetota); 8 of 12 orthologous groups present.

- MetL1, Aspartate kinase (COG0527; EC 2.7.2.4): INP52_RS05990 (WP_194369974.1, 444 aa)
  L-aspartate + ATP = 4-phospho-L-aspartate + ADP
- Asd, Aspartate-semialdehyde dehydrogenase (COG0136; EC 1.2.1.11): INP52_RS05985 (WP_194369972.1, 338 aa)
  L-aspartate 4-semialdehyde + phosphate + NADP(+) = 4-phospho-L-aspartate + NADPH + H(+)
- DapA, 4-hydroxy-tetrahydrodipicolinate synthase (COG0329; EC 4.3.3.7): INP52_RS00780 (WP_194371556.1, 298 aa), INP52_RS01955 (WP_194371936.1, 297 aa), INP52_RS03800 (WP_194372550.1, 296 aa), INP52_RS09175 (WP_194371112.1, 298 aa)
  L-aspartate 4-semialdehyde + pyruvate = (2S,4S)-4-hydroxy-2,3,4,5-tetrahydrodipicolinate + H2O + H(+)
- DapB, 4-hydroxy-tetrahydrodipicolinate reductase (COG0289; EC 1.17.1.8): INP52_RS03805 (WP_228478410.1, 260 aa)
  (1) (S)-2,3,4,5-tetrahydrodipicolinate + NAD(+) + H2O = (2S,4S)-4-hydroxy-2,3,4,5-tetrahydrodipicolinate + NADH + H(+). (2) (S)-2,3,4,5-tetrahydrodipicolinate + NADP(+) + H2O = (2S,4S)-4-hydroxy-2,3,4,5-tetrahydrodipicolinate + NADPH + H(+)
- DapD, Tetrahydrodipicolinate N-succinyltransferase (COG2171; EC 2.3.1.117): INP52_RS03810 (WP_228478411.1, 264 aa)
  (S)-2,3,4,5-tetrahydrodipicolinate + succinyl-CoA + H2O = (S)-2-succinylamino-6-oxoheptanedioate + CoA
- AbgB, N-acetyldiaminopimelate deacetylase (COG1473; EC 3.5.1.47): INP52_RS03790 (WP_194372549.1, 396 aa), INP52_RS03815 (WP_194372551.1, 388 aa)
  N-acetyl-(2S,6S)-2,6-diaminopimelate + H2O = (2S,6S)-2,6-diaminopimelate + acetate
- LysA, Diaminopimelate decarboxylase (COG0019; EC 4.1.1.20): INP52_RS03795 (WP_228478409.1, 451 aa)
  meso-2,6-diaminopimelate + H(+) = L-lysine + CO2
- ARO8, 2-aminoadipate aminotransferase (COG1167; EC 2.6.1.39): INP52_RS02230 (WP_194372037.1, 428 aa)
  L-2-aminoadipate + 2-oxoglutarate = 2-oxoadipate + L-glutamate
Not found in this genome: DapF (COG0253), LysX (COG0189), Lys2b (COG3320), Saccharopine reductase (COG1748)
